Regulon: Tp2g25550 targets
Species: Thellungiella parvula
Database: PlantRegMap
Method: promoter motif matches that lie in conserved elements or pass the FunTFBS conservation filter

Targets with a functional binding site (FunTFBS) (9):
Tp1g24290, Tp2g09410, Tp3g13620, Tp3g17560, Tp3g19380, Tp4g00700, Tp4g22520, Tp5g32020, Tp7g24750

Targets with a motif in a conserved element (82):
Tp3g32910, Tp6g00600, Tp6g26040, Tp2g13040, Tp4g16800, Tp4g14600, Tp1g16410, Tp4g27700, Tp7g16080, Tp2g09610, Tp6g25480, Tp2g13100, Tp3g02760, Tp7g17520, Tp1g25180, Tp6g28240, Tp2g12740, Tp7g26730, Tp3g07040, Tp3g28990, Tp6g33980, Tp5g09370, Tp1g08720, Tp4g16230, Tp3g15160,
Tp1g27370, Tp2g21680, Tp6g15400, Tp4g24820, Tp6g21080, Tp5g33410, Tp7g25560, Tp6g23040, Tp3g08740, Tp3g20210, Tp6g32780, Tp4g25340, Tp1g06890, Tp5g07940, Tp1g24720, Tp6g19730, Tp5g31910, Tp7g34690, Tp1g25340, Tp5g29920, Tp7g01520, Tp6g40460, Tp5g04250, Tp2g16930, Tp2g05470,
Tp3g22230, Tp6g28480, Tp5g13390, Tp4g11070, Tp1g12740, Tp6g36070, Tp5g28270, Tp5g04850, Tp7g24940, Tp1g10180, Tp3g08590, Tp2g10620, Tp4g12950, Tp1g12040, Tp1g25460, Tp1g24100, Tp2g25430, Tp3g06010, Tp7g08620, Tp1g24460, Tp7g01920, Tp5g02900, Tp6g22870, Tp3g08750, Tp7g21490,
Tp7g34550, Tp5g00490, Tp4g02420, Tp3g11590, Tp5g10110, Tp6g34140, Tp2g16330
